A KEGG organism pathway
Organism: Musicola paradisiaca (Prokaryotes > Bacteria > Enterobacteria > Musicola)
Derived from the reference map by orthology, which does not show that the pathway is active here.

Reactions
  Anthraniloyl-CoA => 2-Methylquinolin-4-ol. Anthraniloyl-CoA + 2 Malonyl-CoA <=> 2-Methylquinolin-4-ol + 3 CO2 + 3 CoA (R12049, EC 2.3.1.-). Catalysed by acyl carrier protein: Dd703_1588.
  O-Phospho-L-serine => N-[(2S)-2-Amino-2-carboxyethyl]-L-glutamate. O-Phospho-L-serine + L-Glutamate <=> N-[(2S)-2-Amino-2-carboxyethyl]-L-glutamate + Orthophosphate (R11705, EC 2.5.1.140). Catalysed by N-(2-amino-2-carboxyethyl)-L-glutamate synthase: Dd703_1672.

Name of this pathway: Biosynthesis of various antibiotics - Musicola paradisiaca
KEGG pathway dda00998
Class: Metabolism > Biosynthesis of other secondary metabolites
